# ABC transporters - Pseudomonas tritici
KEGG pathway ptrt02010
Organism: Pseudomonas tritici (Prokaryotes > Bacteria > other Gammaproteobacteria > Pseudomonas)
Derived from the reference map by orthology, which does not show that the pathway is active here.
Class: Environmental Information Processing > Membrane transport

Interactions and regulation (reference wiring, genes placed by orthology)
Key: -> activation, -| inhibition, => induced expression, =| repressed expression, --- binding, -+- dissociation, ..> indirect effect, -/- lost interaction, ... state change.
Sulfate/Thiosulfate is linked to the complex of HU722_0002015 [cysA] + cysW + cysT + HU722_0009835 [cysP] (relation type not given)
Orthophosphate is linked to the complex of pstB + pstA + pstC/HU722_0000420 [pstC] + pstS/HU722_0018285 [pstS]/HU722_0000425 [pstS] (relation type not given)
L-Lysine/L-Arginine/L-Ornithine is linked to the complex of HU722_0006025 [argT] + HU722_0007635 [hisQ] + HU722_0007630 [hisM] + HU722_0007620 [hisP] (relation type not given)
L-Histidine is linked to the complex of HU722_0007620 [hisP] + HU722_0007635 [hisQ] + HU722_0007630 [hisM] + HU722_0007640 [hisJ] (relation type not given)
Taurine is linked to the complex of tauB + tauC + tauA (relation type not given)
Alkanesulfonate is linked to the complex of ssuB/HU722_0017395 [ssuB]/HU722_0001660 [ssuB] + ssuC/HU722_0017400 [ssuC]/HU722_0001665 [ssuC] + HU722_0012530 [ssuA] group (HU722_0012530 [ssuA], HU722_0017405 [ssuA], HU722_0017415 [ssuA], HU722_0017510 [ssuA], HU722_0019850 [ssuA], HU722_0028260 [ssuA], HU722_0001655 [ssuA]) (relation type not given)
L-Glutamate/L-Aspartate is linked to the complex of HU722_0006845 [gltL] + HU722_0006855 [gltJ] + HU722_0006850 [gltK] + HU722_0006860 [gltI] (relation type not given)
Fe3+ is linked to the complex of HU722_0028035 [afuC]/HU722_0006890 [afuC] + HU722_0028030 [afuB]/HU722_0028345 [afuB]/HU722_0003550 [afuB] + HU722_0028025 [afuA]/HU722_0028350 [afuA]/HU722_0003555 [afuA] (relation type not given)
Molybdate is linked to the complex of modC + modB + modA/HU722_0008435 [modA] (relation type not given)
L-Cystine is linked to the complex of yecC + tcyL + tcyJ/HU722_0028140 [tcyA] (relation type not given)
L-Amino acid is linked to the complex of HU722_0006240 [aapP] + HU722_0006235 [aapM] + HU722_0006230 [aapQ] + HU722_0024400 [aapJ]/HU722_0006225 [aapJ] (relation type not given)
Lipoprotein is linked to the complex of lolD + HU722_0008850 [lolC_E_F]/HU722_0008860 [lolC_E_F] (relation type not given)
Putrescine is linked to the complex of HU722_0028195 [potI] + potA + HU722_0014365 [potF] group (HU722_0014365 [potF], HU722_0028210 [potF], HU722_0028215 [potF], HU722_0000500 [potF], HU722_0012775 [potF]) + HU722_0028200 [potH] (relation type not given)
L-Arginine/L-Ornithine is linked to the complex of HU722_0022725 [aotP] + HU722_0022740 [aotQ] + HU722_0022735 [aotM] + HU722_0011745 [aotJ]/HU722_0022745 [aotJ] (relation type not given)
Lipopolysaccharide is linked to the complex of lptB + lptG + lptF (relation type not given)
Heme is linked to the complex of ccmA + ccmB + HU722_0009745 [ccmC] (relation type not given)
Maltose/Maltodextrin is linked to ugpC (relation type not given)
Betaine/Choline/L-Proline is linked to the complex of choV/HU722_0002730 [proV] + choW/HU722_0002725 [proW] + choX group (choX, HU722_0012915 [proX], HU722_0027355 [proX], HU722_0027390 [proX], HU722_0002720 [proX], HU722_0002760 [proX], HU722_0009915 [proX]) (relation type not given)
Betaine/Choline/L-Proline is linked to the complex of HU722_0005295 [opuA] + HU722_0005300 [opuBD]/HU722_0005310 [opuBD] + HU722_0005305 [opuC] (relation type not given)
Galactose oligosaccharide/Cyclomaltodextrin/Maltodextrin is linked to ugpC (relation type not given)
L-Lysine/L-Arginine/L-Ornithine is linked to the complex of HU722_0002480 [putative lysine/arginine/ornithine/histidine/octopine transport system permease protein] + HU722_0002490 [putative lysine/arginine/ornithine/histidine/octopine transport system ATP-binding protein] + HU722_0002475 [putative lysine/arginine/ornithine/histidine/octopine transport system permease protein] + HU722_0002485 [putative lysine/arginine/ornithine/histidine/octopine transport system substrate-binding protein] (relation type not given)
L-Valine/L-Leucine/L-Isoleucine is linked to the complex of HU722_0018130 [livF] group (HU722_0018130 [livF], HU722_0018630 [livF], HU722_0003690 [livF], HU722_0007790 [livF]) + livG group (livG, HU722_0018150 [livG], HU722_0018625 [livG], HU722_0003685 [livG]) + livM group (livM, HU722_0018140 [livM], HU722_0018620 [livM], HU722_0007800 [livM]) + livH group (livH, HU722_0018145 [livH], HU722_0018615 [livH], HU722_0003675 [livH]) + HU722_0018135 [livK] group (HU722_0018135 [livK], HU722_0018610 [livK], HU722_0003670 [livK], HU722_0007810 [livK]) (relation type not given)
Melibiose/Raffinose/Isomaltotriose is linked to ugpC (relation type not given)
Mannitol/D-Sorbitol is linked to the complex of ugpC + HU722_0013565 [smoG] + HU722_0013570 [smoF] + HU722_0012380 [smoE]/HU722_0013575 [smoE] (relation type not given)
D-Methionine is linked to the complex of HU722_0001360 [metN]/HU722_0002150 [metN] + HU722_0001355 [metI]/HU722_0002145 [metI] + HU722_0001350 [metQ]/HU722_0002090 [metQ]/HU722_0002155 [metQ] (relation type not given)
Urea is linked to the complex of urtE + urtD + urtC + urtB + urtA (relation type not given)
Sucrose/Maltose/alpha,alpha-Trehalose is linked to ugpC (relation type not given)
Dipeptide/Heme/5-Aminolevulinate is linked to the complex of HU722_0005335 [dppF] + HU722_0005340 [dppD] + HU722_0005345 [dppC] + HU722_0005350 [dppB] + HU722_0000100 [dppA] group (HU722_0000100 [dppA], HU722_0005355 [dppA], HU722_0005365 [dppA], HU722_0005370 [dppA], HU722_0005375 [dppA]) (relation type not given)
alpha,alpha-Trehalose/Maltose is linked to ugpC (relation type not given)
Cellobiose is linked to ugpC (relation type not given)
alpha-1,5-L-Arabinobiose/alpha-1,5-L-Arabinotriose/alpha-1,5-L-Arabinotetraose is linked to ugpC (relation type not given)
Chitobiose is linked to ugpC (relation type not given)
Fe(III)dicitrate is linked to the complex of HU722_0019125 [fecB] + fecC + fecE + HU722_0019115 [fecD] (relation type not given)
Phospholipid is linked to the complex of HU722_0001490 [mlaF]/HU722_0005665 [mlaF] + mlaE/HU722_0001495 [mlaE] + HU722_0005680 [mlaC] + mlaD/HU722_0001485 [mlaD] + HU722_0005685 [mlaB] (relation type not given)
Vitamin B12 is linked to HU722_0026290 [btuF] (relation type not given)
D-Glucose/D-Mannose is linked to the complex of ugpC + HU722_0023135 [gtsC] + HU722_0023140 [gtsB] + HU722_0023145 [gtsA] (relation type not given)
Zinc cation is linked to the complex of znuC/HU722_0010390 [znuC] + znuB/HU722_0010385 [znuB] + HU722_0001390 [znuA]/HU722_0010395 [znuA] (relation type not given)
L-Arabinose is linked to the complex of araG + araH + HU722_0011925 [araF]/HU722_0022345 [araF] (relation type not given)
D-Xylose is linked to the complex of xylG + HU722_0011785 [xylH] + xylF (relation type not given)
AI-2/D-Ribose/D-Xylose is linked to the complex of HU722_0014485 [rbsA] group (HU722_0014485 [rbsA], HU722_0017450 [rbsA], HU722_0018675 [rbsA], HU722_0019265 [rbsA]) + HU722_0014490 [rbsC] group (HU722_0014490 [rbsC], HU722_0017440 [rbsC], HU722_0018670 [rbsC], HU722_0019260 [rbsC]) + HU722_0014495 [rbsB] group (HU722_0014495 [rbsB], HU722_0017445 [rbsB], HU722_0018680 [rbsB], HU722_0019270 [rbsB]) (relation type not given)
Xylitol is linked to the complex of HU722_0011835 [xltA] + HU722_0011830 [xltB] + HU722_0016925 [xltC] (relation type not given)
myo-Inositol is linked to the complex of HU722_0012875 [inositol transport system ATP-binding protein] + HU722_0012880 [inositol transport system permease protein] + HU722_0011970 [inositol transport system substrate-binding protein]/HU722_0012870 [inositol transport system substrate-binding protein] (relation type not given)
Glycerol is linked to the complex of HU722_0017580 [glpS] + HU722_0017565 [glpQ] + HU722_0017570 [glpP] + HU722_0017555 [glpV] + HU722_0017575 [glpT] (relation type not given)

Genes
HU722_0009835: sulfate ABC transporter substrate-binding protein [K02048]
HU722_0002000: sulfate ABC transporter substrate-binding protein [K23163]
cysT (HU722_0002005): sulfate ABC transporter permease subunit CysT [K02046]
cysW (HU722_0002010): sulfate ABC transporter permease subunit CysW [K02047]
HU722_0002015: sulfate ABC transporter ATP-binding protein [K02045; EC 7.3.2.3]
tauA (HU722_0002230): taurine ABC transporter substrate-binding protein [K15551]
tauC (HU722_0002220): taurine ABC transporter permease TauC [K15552]
tauB (HU722_0002225): taurine ABC transporter ATP-binding subunit [K10831; EC 7.6.2.7]
HU722_0012530: ABC transporter substrate-binding protein [K15553]
HU722_0017405: ABC transporter substrate-binding protein [K15553]
HU722_0017415: aliphatic sulfonate ABC transporter substrate-binding protein [K15553]
HU722_0017510: ABC transporter substrate-binding protein [K15553]
HU722_0019850: ABC transporter substrate-binding protein [K15553]
HU722_0028260: sulfonate ABC transporter substrate-binding protein [K15553]
HU722_0001655: ABC transporter substrate-binding protein [K15553]
HU722_0017400: ABC transporter permease subunit [K15554]
ssuC (HU722_0028250): aliphatic sulfonate ABC transporter permease SsuC [K15554]
HU722_0001665: ABC transporter permease [K15554]
HU722_0017395: ABC transporter ATP-binding protein [K15555; EC 7.6.2.14]
ssuB (HU722_0028245): aliphatic sulfonates ABC transporter ATP-binding protein [K15555; EC 7.6.2.14]
HU722_0001660: ABC transporter ATP-binding protein [K15555; EC 7.6.2.14]
modA (HU722_0015575): molybdate ABC transporter substrate-binding protein [K02020]
HU722_0008435: substrate-binding domain-containing protein [K02020]
modB (HU722_0015580): molybdate ABC transporter permease subunit [K02018]
modC (HU722_0015585): molybdenum ABC transporter ATP-binding protein [K02017; EC 7.3.2.5]
HU722_0028025: putative 2-aminoethylphosphonate ABC transporter substrate-binding protein [K02012]
HU722_0028350: extracellular solute-binding protein [K02012]
HU722_0003555: iron ABC transporter substrate-binding protein [K02012]
HU722_0028030: putative 2-aminoethylphosphonate ABC transporter permease subunit [K02011]
HU722_0028345: iron ABC transporter permease [K02011]
HU722_0003550: iron ABC transporter permease [K02011]
HU722_0028035: putative 2-aminoethylphosphonate ABC transporter ATP-binding protein [K02010; EC 7.2.2.7]
HU722_0006890: ABC transporter ATP-binding protein [K02010; EC 7.2.2.7]
HU722_0014365: polyamine ABC transporter substrate-binding protein [K11073]
HU722_0028210: polyamine ABC transporter substrate-binding protein [K11073]
HU722_0028215: polyamine ABC transporter substrate-binding protein [K11073]
HU722_0000500: polyamine ABC transporter substrate-binding protein [K11073]
HU722_0012775: polyamine ABC transporter substrate-binding protein [K11073]
HU722_0028195: ABC transporter permease subunit [K11074]
HU722_0028200: ABC transporter permease subunit [K11075]
potA (HU722_0028205): polyamine ABC transporter ATP-binding protein [K11076; EC 7.6.2.16]
HU722_0012915: ABC transporter substrate-binding protein [K02002]
HU722_0027355: choline ABC transporter substrate-binding protein [K02002]
HU722_0027390: choline ABC transporter substrate-binding protein [K02002]
choX (HU722_0001140): choline ABC transporter substrate-binding protein [K02002]
HU722_0002720: ABC transporter substrate-binding protein [K02002]
HU722_0002760: choline ABC transporter substrate-binding protein [K02002]
HU722_0009915: glycine betaine ABC transporter substrate-binding protein [K02002]
choW (HU722_0027395): choline ABC transporter permease subunit [K02001]
HU722_0002725: proline/glycine betaine ABC transporter permease [K02001]
choV (HU722_0027400): choline ABC transporter ATP-binding protein [K02000; EC 7.6.2.9]
HU722_0002730: glycine betaine/L-proline ABC transporter ATP-binding protein [K02000; EC 7.6.2.9]
HU722_0005305: glycine betaine ABC transporter substrate-binding protein [K05845]
HU722_0005300: ABC transporter permease [K05846]
HU722_0005310: ABC transporter permease [K05846]
HU722_0005295: ABC transporter ATP-binding protein [K05847; EC 7.6.2.9]
ugpC (HU722_0013560): sn-glycerol-3-phosphate ABC transporter ATP-binding protein UgpC [K10111; EC 7.5.2.-]
ugpC (HU722_0023130): sn-glycerol-3-phosphate ABC transporter ATP-binding protein UgpC [K10112; EC 7.5.2.-]
HU722_0012380: sugar ABC transporter substrate-binding protein [K10227]
HU722_0013575: sugar ABC transporter substrate-binding protein [K10227]
HU722_0013570: sugar ABC transporter permease [K10228]
HU722_0013565: carbohydrate ABC transporter permease [K10229]
HU722_0005680: ABC transporter substrate-binding protein [K07323]
HU722_0001485: MCE family protein [K02067]
mlaD (HU722_0005675): outer membrane lipid asymmetry maintenance protein MlaD [K02067]
HU722_0001495: ABC transporter permease [K02066]
mlaE (HU722_0005670): lipid asymmetry maintenance ABC transporter permease subunit MlaE [K02066]
HU722_0005685: STAS domain-containing protein [K07122]
HU722_0001490: ABC transporter ATP-binding protein [K02065]
HU722_0005665: ATP-binding cassette domain-containing protein [K02065]
HU722_0023145: ABC transporter substrate-binding protein [K17315]
HU722_0023140: sugar ABC transporter permease [K17316]
HU722_0023135: carbohydrate ABC transporter permease [K17317]
HU722_0014495: ABC transporter substrate-binding protein [K10439]
HU722_0017445: sugar ABC transporter substrate-binding protein [K10439]
HU722_0018680: substrate-binding domain-containing protein [K10439]
HU722_0019270: sugar ABC transporter substrate-binding protein [K10439]
HU722_0014490: ribose ABC transporter permease [K10440]
HU722_0017440: ABC transporter permease [K10440]
HU722_0018670: ribose ABC transporter permease [K10440]
HU722_0019260: ABC transporter permease [K10440]
HU722_0014485: sugar ABC transporter ATP-binding protein [K10441; EC 7.5.2.7]
HU722_0017450: sugar ABC transporter ATP-binding protein [K10441; EC 7.5.2.7]
HU722_0018675: sugar ABC transporter ATP-binding protein [K10441; EC 7.5.2.7]
HU722_0019265: sugar ABC transporter ATP-binding protein [K10441; EC 7.5.2.7]
rbsD (HU722_0019245): D-ribose pyranase [K06726; EC 5.4.99.62]
HU722_0011925: substrate-binding domain-containing protein [K10537]
HU722_0022345: substrate-binding domain-containing protein [K10537]
araH (HU722_0011935): L-arabinose ABC transporter permease AraH [K10538]
araH (HU722_0022335): L-arabinose ABC transporter permease AraH [K10538]
araG (HU722_0011930): L-arabinose ABC transporter ATP-binding protein AraG [K10539; EC 7.5.2.12]
araG (HU722_0022340): L-arabinose ABC transporter ATP-binding protein AraG [K10539; EC 7.5.2.12]
xylF (HU722_0011795): D-xylose ABC transporter substrate-binding protein [K10543]
HU722_0011785: sugar ABC transporter permease [K10544]
xylG (HU722_0011790): D-xylose ABC transporter ATP-binding protein [K10545; EC 7.5.2.10]
HU722_0016925: substrate-binding domain-containing protein [K17205]
HU722_0011830: ABC transporter permease [K17206]
HU722_0011835: sugar ABC transporter ATP-binding protein [K17207]
HU722_0011970: sugar ABC transporter substrate-binding protein [K17213]
HU722_0012870: sugar ABC transporter substrate-binding protein [K17213]
HU722_0012880: ABC transporter permease [K17214]
HU722_0012875: sugar ABC transporter ATP-binding protein [K17215]
HU722_0017555: ABC transporter substrate-binding protein [K17321]
HU722_0017570: sugar ABC transporter permease [K17322]
HU722_0017565: carbohydrate ABC transporter permease [K17323]
HU722_0017580: ABC transporter ATP-binding protein [K17324]
HU722_0017575: ABC transporter ATP-binding protein [K17325]
pstS (HU722_0015765): phosphate ABC transporter substrate-binding protein PstS [K02040]
HU722_0018285: phosphate ABC transporter substrate-binding/OmpA family protein [K02040]
HU722_0000425: phosphate ABC transporter substrate-binding protein PstS [K02040]
pstC (HU722_0015760): phosphate ABC transporter permease subunit PstC [K02037]
HU722_0000420: ABC transporter permease subunit [K02037]
pstA (HU722_0015755): phosphate ABC transporter permease PstA [K02038]
pstA (HU722_0000415): phosphate ABC transporter permease PstA [K02038]
pstB (HU722_0015750): phosphate ABC transporter ATP-binding protein PstB [K02036; EC 7.3.2.1]
pstB (HU722_0000410): phosphate ABC transporter ATP-binding protein PstB [K02036; EC 7.3.2.1]
HU722_0006025: transporter substrate-binding domain-containing protein [K10013]
HU722_0007630: ABC transporter permease [K10015]
HU722_0007635: ABC transporter permease [K10016]
HU722_0007620: ATP-binding cassette domain-containing protein [K10017; EC 7.4.2.1]
HU722_0007640: transporter substrate-binding domain-containing protein [K10014]
HU722_0006860: glutamate/aspartate ABC transporter substrate-binding protein [K10001]
HU722_0006850: ABC transporter permease subunit [K10002]
HU722_0006855: amino acid ABC transporter permease [K10003]
HU722_0006845: amino acid ABC transporter ATP-binding protein [K10004; EC 7.4.2.1]
HU722_0024400: amino acid ABC transporter substrate-binding protein [K09969]
HU722_0006225: amino acid ABC transporter substrate-binding protein [K09969]
HU722_0006230: amino acid ABC transporter permease [K09970]
HU722_0006235: amino acid ABC transporter permease [K09971]
HU722_0006240: amino acid ABC transporter ATP-binding protein [K09972; EC 7.4.2.1]
HU722_0028140: transporter substrate-binding domain-containing protein [K02424]
tcyJ (HU722_0002190): cystine ABC transporter substrate-binding protein [K02424]
tcyL (HU722_0002185): cystine ABC transporter permease [K10009]
yecC (HU722_0002180): L-cystine ABC transporter ATP-binding protein YecC [K10010; EC 7.4.2.1]
HU722_0011745: ABC transporter substrate-binding protein [K10022]
HU722_0022745: ABC transporter substrate-binding protein [K10022]
HU722_0022735: ABC transporter permease [K10023]
HU722_0022740: ABC transporter permease [K10024]
HU722_0022725: ATP-binding cassette domain-containing protein [K10025; EC 7.4.2.1]
HU722_0002485: ABC transporter substrate-binding protein [K23055]
HU722_0002480: ABC transporter permease [K23056]
HU722_0002475: ABC transporter permease [K23057]
HU722_0002490: ABC transporter ATP-binding protein [K23058; EC 7.4.2.1]
HU722_0018135: ABC transporter substrate-binding protein [K01999]
HU722_0018610: ABC transporter substrate-binding protein [K01999]
HU722_0003670: branched-chain amino acid ABC transporter substrate-binding protein [K01999]
HU722_0007810: branched-chain amino acid ABC transporter substrate-binding protein [K01999]
HU722_0018145: branched-chain amino acid ABC transporter permease [K01997]
HU722_0018615: branched-chain amino acid ABC transporter permease [K01997]
HU722_0003675: branched-chain amino acid ABC transporter permease [K01997]
livH (HU722_0007805): high-affinity branched-chain amino acid ABC transporter permease LivH [K01997]
HU722_0018140: branched-chain amino acid ABC transporter permease [K01998]
HU722_0018620: branched-chain amino acid ABC transporter permease [K01998]
livM (HU722_0003680): high-affinity branched-chain amino acid ABC transporter permease LivM [K01998]
HU722_0007800: high-affinity branched-chain amino acid ABC transporter permease LivM [K01998]
HU722_0018150: ABC transporter ATP-binding protein [K01995]
HU722_0018625: ABC transporter ATP-binding protein [K01995]
HU722_0003685: ATP-binding cassette domain-containing protein [K01995]
livG (HU722_0007795): high-affinity branched-chain amino acid ABC transporter ATP-binding protein LivG [K01995]
HU722_0018130: ABC transporter ATP-binding protein [K01996]
HU722_0018630: ABC transporter ATP-binding protein [K01996]
HU722_0003690: ABC transporter ATP-binding protein [K01996]
HU722_0007790: ABC transporter ATP-binding protein [K01996]
HU722_0001350: MetQ/NlpA family ABC transporter substrate-binding protein [K02073]
HU722_0002090: MetQ/NlpA family ABC transporter substrate-binding protein [K02073]
HU722_0002155: MetQ/NlpA family ABC transporter substrate-binding protein [K02073]
HU722_0001355: ABC transporter permease [K02072]
HU722_0002145: ABC transporter permease [K02072]
HU722_0001360: methionine ABC transporter ATP-binding protein [K02071]
HU722_0002150: ATP-binding cassette domain-containing protein [K02071]
urtA (HU722_0003870): urea ABC transporter substrate-binding protein [K11959]
urtB (HU722_0003865): urea ABC transporter permease subunit UrtB [K11960]
urtC (HU722_0003860): urea ABC transporter permease subunit UrtC [K11961]
urtD (HU722_0003855): urea ABC transporter ATP-binding protein UrtD [K11962]
urtE (HU722_0003850): urea ABC transporter ATP-binding subunit UrtE [K11963]
HU722_0000100: ABC transporter substrate-binding protein [K12368]
HU722_0005355: ABC transporter substrate-binding protein [K12368]
HU722_0005365: ABC transporter substrate-binding protein [K12368]
HU722_0005370: ABC transporter substrate-binding protein [K12368]
HU722_0005375: ABC transporter substrate-binding protein [K12368]
HU722_0005350: ABC transporter permease subunit [K12369]
HU722_0005345: ABC transporter permease subunit [K12370]
HU722_0005340: ABC transporter ATP-binding protein [K12371]
HU722_0005335: ABC transporter ATP-binding protein [K12372]
HU722_0013070: extracellular solute-binding protein [K13893]
HU722_0013075: extracellular solute-binding protein [K13893]
HU722_0016820: extracellular solute-binding protein [K13893]
HU722_0013065: microcin C ABC transporter permease YejB [K13894]
HU722_0016825: microcin C ABC transporter permease YejB [K13894]
HU722_0013060: ABC transporter permease [K13895]
HU722_0016830: ABC transporter permease [K13895]
HU722_0013055: ABC transporter ATP-binding protein [K13896]
HU722_0016835: ABC transporter ATP-binding protein [K13896]
HU722_0019125: ABC transporter substrate-binding protein [K23181]
HU722_0019115: iron chelate uptake ABC transporter family permease subunit [K23182]
fecC (HU722_0019120): iron-dicitrate ABC transporter permease FecC [K23183]
fecE (HU722_0019110): Fe(3+) dicitrate ABC transporter ATP-binding protein FecE [K23184; EC 7.2.2.18]
HU722_0026290: cobalamin-binding protein [K06858]
HU722_0001390: zinc ABC transporter substrate-binding protein [K09815]
HU722_0010395: metal ABC transporter substrate-binding protein [K09815]
znuB (HU722_0001375): zinc ABC transporter permease subunit ZnuB [K09816]
HU722_0010385: metal ABC transporter permease [K09816]
znuC (HU722_0001380): zinc ABC transporter ATP-binding protein ZnuC [K09817; EC 7.2.2.20]
HU722_0010390: metal ABC transporter ATP-binding protein [K09817; EC 7.2.2.20]
HU722_0008850: lipoprotein-releasing ABC transporter permease subunit [K09808]
HU722_0008860: lipoprotein-releasing ABC transporter permease subunit [K09808]
lolD (HU722_0008855): lipoprotein-releasing ABC transporter ATP-binding protein LolD [K09810; EC 7.6.2.-]
ccmD (HU722_0009750): heme exporter protein CcmD [K02196]
HU722_0009745: heme ABC transporter permease [K02195]
ccmB (HU722_0009740): heme exporter protein CcmB [K02194]
ccmA (HU722_0009735): cytochrome c biogenesis heme-transporting ATPase CcmA [K02193; EC 7.6.2.5]
lptF (HU722_0006495): LPS export ABC transporter permease LptF [K07091]
lptG (HU722_0006500): LPS export ABC transporter permease LptG [K11720]
lptB (HU722_0005640): LPS export ABC transporter ATP-binding protein [K06861; EC 7.5.2.5]
ftsX (HU722_0027890): permease-like cell division protein FtsX [K09811]
ftsE (HU722_0027895): cell division ATP-binding protein FtsE [K09812]
msbA (HU722_0003315): lipid A export permease/ATP-binding protein MsbA [K11085; EC 7.5.2.6]
HU722_0021335: ABC transporter ATP-binding protein/permease [K18893]
HU722_0014400: type I secretion system permease/ATPase [K12536]
HU722_0025725: type I secretion system permease/ATPase [K12536]
HU722_0018590: MacB family efflux pump subunit [K05685; EC 7.6.2.-]
HU722_0012460: cyclic peptide export ABC transporter [K06160]
HU722_0005395: ABC transporter ATP-binding protein/permease [K02471]
